A KEGG organism pathway
Organism: Erythrobacter litoralis DSM 8509 (Prokaryotes > Bacteria > Alphaproteobacteria > Erythrobacter)
Derived from the reference map by orthology, which does not show that the pathway is active here.

## Genes
  Ga0102493_111281: transitional endoplasmic reticulum ATPase [K13525]
  Ga0102493_11155: small heat shock protein [K13993]

The pathway described above: Protein processing in endoplasmic reticulum - Erythrobacter litoralis DSM 8509
KEGG pathway elq04141
Class: Genetic Information Processing > Folding, sorting and degradation
